L-lysine degradation via saccharopine pathway in Azospirillum ramasamyi

Class: Amino-acid degradation. Proteins placed by automatic annotation (unreviewed entries).

Sub-pathway: glutaryl-CoA from L-lysine
Step 6 of 6: dihydrolipoyllysine-residue succinyltransferase (EC 2.3.1.61). Genes: DM194_00565 (A0A2U9S1Y7)
  N(6)-[(R)-dihydrolipoyl]-L-lysyl-[protein] + succinyl-CoA = N(6)-[(R)-S(8)-succinyldihydrolipoyl]-L-lysyl-[protein] + CoA [RHEA:15213]
